3-deoxy-D-manno-octulosonate biosynthesis in Photobacterium lipolyticum

Class: Carbohydrate biosynthesis. Proteins placed by automatic annotation (unreviewed entries).

Sub-pathway: 3-deoxy-D-manno-octulosonate from D-ribulose 5-phosphate
Step 2 of 3: 3-deoxy-8-phosphooctulonate synthase (EC 2.5.1.55). Genes: kdsA (C9I89_15325, A0A2T3MVS5)
  D-arabinose 5-phosphate + phosphoenolpyruvate + H2O = 3-deoxy-alpha-D-manno-2-octulosonate-8-phosphate + phosphate [RHEA:14053]
